Organism: Zostera marina
Source: MapMan bin assignment (PLAZA 5.0)

Genes assigned to this bin (3):
- Zosma06g28020
- Zosma06g27780
- Zosma01g23720

MapMan bin: Phytohormone action > jasmonic acid > perception and signal transduction > receptor complex > component COI
Identifier: 11.7.2.1.1
Parent bin: Phytohormone action > jasmonic acid > perception and signal transduction > receptor complex
